Molybdopterin biosynthesis in Methylomonas methanica MC09

Class: Cofactor biosynthesis. Proteins placed by automatic annotation (unreviewed entries).

Member: molybdopterin synthase (EC 2.8.1.12). Genes: Metme_0536 (G0A348)
  2 [molybdopterin-synthase sulfur-carrier protein]-C-terminal-Gly-aminoethanethioate + cyclic pyranopterin phosphate + H2O = molybdopterin + 2 [molybdopterin-synthase sulfur-carrier protein]-C-terminal Gly-Gly + 2 H(+) [RHEA:26333]
Member: molybdopterin molybdotransferase (EC 2.10.1.1). Genes: Metme_2389 (F9ZVY5)
  adenylyl-molybdopterin + molybdate = Mo-molybdopterin + AMP + H(+) [RHEA:35047]
Member: GTP 3',8-cyclase (EC 4.1.99.22). Genes: moaA (Metme_4040, G0A087)
  GTP + AH2 + S-adenosyl-L-methionine = (8S)-3',8-cyclo-7,8-dihydroguanosine 5'-triphosphate + 5'-deoxyadenosine + L-methionine + A + H(+) [RHEA:49576]
Member: cyclic pyranopterin monophosphate synthase (EC 4.6.1.17). Genes: moaC (Metme_0534, G0A346)
  (8S)-3',8-cyclo-7,8-dihydroguanosine 5'-triphosphate = cyclic pyranopterin phosphate + diphosphate [RHEA:49580]
Other members. Genes: Metme_4192 (G0A200)
